Siroheme biosynthesis in Kribbella jejuensis

Class: Porphyrin-containing compound metabolism. Proteins placed by automatic annotation (unreviewed entries).

Sub-pathway: sirohydrochlorin from precorrin-2
Step 1 of 1: precorrin-2 dehydrogenase (EC 1.3.1.76). Genes: FB475_6558 (A0A542DUV3)
  precorrin-2 + NAD(+) = sirohydrochlorin + NADH + 2 H(+) [RHEA:15613]
